L-methionine biosynthesis via de novo pathway in Lutibacter oricola

Class: Amino-acid biosynthesis. Proteins placed by automatic annotation (unreviewed entries).

Sub-pathway: L-homocysteine from O-succinyl-L-homoserine
Step 1 of 1. Genes: metZ (SAMN05444411_101716, A0A1H2TIG8)
  O-succinyl-L-homoserine + hydrogen sulfide = L-homocysteine + succinate [RHEA:27826]

Sub-pathway: L-homoserine from L-aspartate
Step 1 of 3: aspartate kinase (EC 2.7.2.4). Genes: SAMN05444411_101296 (A0A1H2RRZ2), SAMN05444411_11312 (A0A1H3G189)
  L-aspartate + ATP = 4-phospho-L-aspartate + ADP [RHEA:23776]
Step 1 of 3: aspartate kinase (EC 2.7.2.4); homoserine dehydrogenase (EC 1.1.1.3). Genes: SAMN05444411_101714 (A0A1H2TIS0), SAMN05444411_102424 (A0A1H2XBJ0)
  L-aspartate + ATP = 4-phospho-L-aspartate + ADP [RHEA:23776]
  L-homoserine + NAD(+) = L-aspartate 4-semialdehyde + NADH + H(+) [RHEA:15757]
  L-homoserine + NADP(+) = L-aspartate 4-semialdehyde + NADPH + H(+) [RHEA:15761]
Step 2 of 3: aspartate-semialdehyde dehydrogenase (EC 1.2.1.11). Genes: asd (SAMN05444411_101117, A0A1H2QZT9)
  L-aspartate 4-semialdehyde + phosphate + NADP(+) = 4-phospho-L-aspartate + NADPH + H(+) [RHEA:24284]

Sub-pathway: L-methionine from L-homocysteine (MetH route)
Step 1 of 1: methionine synthase (EC 2.1.1.13). Genes: SAMN05444411_101741 (A0A1H2TL75)
  (6S)-5-methyl-5,6,7,8-tetrahydrofolate + L-homocysteine = (6S)-5,6,7,8-tetrahydrofolate + L-methionine [RHEA:11172]
